Mariniplasma_anaerobium (FreilichLab/Supplementary_methanogenesis): Fatty acid elongation
Organism: Mariniplasma anaerobium
6 reactions and 1 gene.
The model file names no subsystems; reactions are grouped by the subsystem or pathway that their identifiers have in BiGG, VMH, KEGG or MetaCyc, so a group may be only a fragment of its pathway.

- Acetyl-CoA + Myristoyl-CoA ⇌ CoA + 3-Oxopalmitoyl-CoA in the cytosol_0. myristoyl-CoA:acetylCoA C-myristoyltransferase (EC 2.3.1.155, 2.3.1.16), encoded by fig_6666666_941704_peg_910.
- Acetyl-CoA + Butyryl-CoA ⇌ CoA + 3-Oxohexanoyl-CoA in the cytosol_0. butanoyl CoA acetyl CoA C butanoyltransferase (EC 2.3.1.16, 2.3.1.9), encoded by fig_6666666_941704_peg_910.
- Acetyl-CoA + Lauroyl-CoA ⇌ CoA + 3-Oxotetradecanoyl-CoA in the cytosol_0. Lauroyl-CoA:acetyl-CoA C-acyltransferase (EC 2.3.1.16), encoded by fig_6666666_941704_peg_910.
- Acetyl-CoA + Octanoyl-CoA ⇌ 3-Oxodecanoyl-CoA + CoA in the cytosol_0. Octanoyl-CoA:acetyl-CoA C-acyltransferase (EC 2.3.1.16), encoded by fig_6666666_941704_peg_910.
- Acetyl-CoA + Decanoyl-CoA ⇌ CoA + 3-Oxododecanoyl-CoA in the cytosol_0. Decanoyl-CoA:acetyl-CoA C-acyltransferase (EC 2.3.1.16), encoded by fig_6666666_941704_peg_910.
- Hexanoyl-CoA + Acetyl-CoA ⇌ 3-Oxooctanoyl-CoA + CoA in the cytosol_0. Hexanoyl-CoA:acetyl-CoA C-acyltransferase (EC 2.3.1.16), encoded by fig_6666666_941704_peg_910.